Organism: Homo sapiens

Components:
1. EIF3D (Eukaryotic translation initiation factor 3 subunit D, UniProt O15371)
2. EIF3H (Eukaryotic translation initiation factor 3 subunit H, UniProt O15372)
3. EIF3G (Eukaryotic translation initiation factor 3 subunit G, UniProt O75821)
4. RPS17 (Small ribosomal subunit protein eS17, UniProt P08708)
5. RPS2 (Small ribosomal subunit protein uS5, UniProt P15880)
6. YBX3 (Y-box-binding protein 3, UniProt P16989)
7. GSTM3 (Glutathione S-transferase Mu 3, UniProt P21266)
8. RPL13 (Large ribosomal subunit protein eL13, UniProt P26373)
9. TTK (Dual specificity protein kinase TTK, UniProt P33981)
10. RPL35 (Large ribosomal subunit protein uL29, UniProt P42766)
11. RPL5 (Large ribosomal subunit protein uL18, UniProt P46777)
12. RPL28 (Large ribosomal subunit protein eL28, UniProt P46779)
13. RPS5 (Small ribosomal subunit protein uS7, UniProt P46782)
14. RPS10 (Small ribosomal subunit protein eS10, UniProt P46783)
15. RPL14 (Large ribosomal subunit protein eL14, UniProt P50914)
16. FXR2 (RNA-binding protein FXR2, UniProt P51116)
17. RPL26 (Large ribosomal subunit protein uL24, UniProt P61254)
18. RPL37A (Large ribosomal subunit protein eL43, UniProt P61513)
19. RPS7 (Small ribosomal subunit protein eS7, UniProt P62081)
20. RPS8 (Small ribosomal subunit protein eS8, UniProt P62241)
21. RPS14 (Small ribosomal subunit protein uS11, UniProt P62263)
22. RPS15 (Small ribosomal subunit protein uS19, UniProt P62841)
23. RPL30 (Large ribosomal subunit protein eL30, UniProt P62888)
24. EIF4G1 (Eukaryotic translation initiation factor 4 gamma 1, UniProt Q04637)
25. RPL18 (Large ribosomal subunit protein eL18, UniProt Q07020)
26. G3BP1 (Ras GTPase-activating protein-binding protein 1, UniProt Q13283)
27. PSRC1 (Proline/serine-rich coiled-coil protein 1, UniProt Q6PGN9)
28. LARP1 (La-related protein 1, UniProt Q6PKG0)
29. LARP4 (La-related protein 4, UniProt Q71RC2)
30. HUWE1 (E3 ubiquitin-protein ligase HUWE1, UniProt Q7Z6Z7)
31. SERBP1 (SERPINE1 mRNA-binding protein 1, UniProt Q8NC51)
32. RPL10L (Ribosomal protein uL16-like, UniProt Q96L21)
33. ATXN2 (Ataxin-2, UniProt Q99700)
34. THUMPD3 (tRNA (guanine(6)-N(2))-methyltransferase THUMP3, UniProt Q9BV44)
35. PARD6B (Partitioning defective 6 homolog beta, UniProt Q9BYG5)
36. RPS6KB2 (Ribosomal protein S6 kinase beta-2, UniProt Q9UBS0)
37. NFU1 (NFU1 iron-sulfur cluster scaffold homolog, mitochondrial, UniProt Q9UMS0)
38. G3BP2 (Ras GTPase-activating protein-binding protein 2, UniProt Q9UN86)
39. PRRC2C (Translational regulator PRRC2C, UniProt Q9Y520)
40. SLC12A7 (Solute carrier family 12 member 7, UniProt Q9Y666)

Evidence: machine learning method evidence used in automatic assertion (ECO:0008004)

Complex: Predicted complex ATXN2-EIF3D-EIF3G-EIF3H and others
Complex Portal accession: CPX-26108